Pathway: Base excision repair - Limnobacter profundi
KEGG pathway limn03410
Organism: Limnobacter profundi (Prokaryotes > Bacteria > Betaproteobacteria > Limnobacter)
Derived from the reference map by orthology, which does not show that the pathway is active here.
Class: Genetic Information Processing > Replication and repair

Genes
nth (HKT17_09540): endonuclease III [K10773; EC 3.2.2.-, 4.2.99.18]
mutY (HKT17_13710): A/G-specific adenine glycosylase [K03575; EC 3.2.2.31]
mutM (HKT17_13715): bifunctional DNA-formamidopyrimidine glycosylase/DNA-(apurinic or apyrimidinic site) lyase [K10563; EC 3.2.2.23, 4.2.99.18]
HKT17_06085: DNA-3-methyladenine glycosylase 2 family protein [K01247; EC 3.2.2.21]
HKT17_08870: uracil-DNA glycosylase [K21929; EC 3.2.2.27]
HKT17_08975: uracil-DNA glycosylase [K21929; EC 3.2.2.27]
xth (HKT17_01565): exodeoxyribonuclease III [K01142; EC 3.1.11.2]
xth (HKT17_06345): exodeoxyribonuclease III [K01142; EC 3.1.11.2]
polA (HKT17_10955): DNA polymerase I [K02335; EC 2.7.7.7]
recJ (HKT17_05230): single-stranded-DNA-specific exonuclease RecJ [K07462; EC 3.1.-.-]
ligA (HKT17_07880): NAD-dependent DNA ligase LigA [K01972; EC 6.5.1.2]
